Propanoate metabolism in Sphingomonas wittichii RW1
Subsystem of EMBL GEMs Sphingomonas wittichii RW1, a genome-scale metabolic model of Sphingomonas wittichii RW1. It holds 3 reactions and 4 genes.
The model file names no subsystems; reactions are grouped by the subsystem or pathway that their identifiers have in BiGG, VMH, KEGG or MetaCyc, so a group may be only a fragment of its pathway.

1. Acetyl-CoA synthase (propionate), EC 6.2.1.17
   ATP + Coenzyme A + Propionate (n-C3:0) => AMP + Propanoyl-CoA + Diphosphate  (cytosol)
   Genes: WP_012050547.1

2. Propionyl-CoA carboxylase, EC 6.4.1.3
   ATP + Bicarbonate + Propanoyl-CoA => ADP + H+ + (S)-Methylmalonyl-CoA + Phosphate  (cytosol)
   Genes: WP_012049096.1

3. (S)-Methylmalonate semialdehyde:NAD+ oxidoreductase (CoA-propanoylating), EC 1.2.1.27
   Coenzyme A + Nicotinamide adenine dinucleotide + (S)-Methylmalonate semialdehyde => CO2 + Nicotinamide adenine dinucleotide - reduced + Propanoyl-CoA  (cytosol)
   Genes: WP_011952495.1 or WP_012050316.1

Genes: WP_012050547.1, WP_011952495.1, WP_012050316.1, WP_012049096.1